Organism: Lolium perenne
Source: MapMan bin assignment (PLAZA 5.0)

Component (1):
V3.Lp_chr2_0G4938

Component (1):
V3.Lp_chr3_0G15118

MapMan bin: Cytoskeleton organisation > plastid movement > WEB1-PMI2 actin filament reorganisation complex
Identifier: 20.5.7
Parent bin: Cytoskeleton organisation > plastid movement
Child terms with annotated genes: Cytoskeleton organisation > plastid movement > WEB1-PMI2 actin filament reorganisation complex > component WEB1 (1); Cytoskeleton organisation > plastid movement > WEB1-PMI2 actin filament reorganisation complex > component PMI2 (1)
